One subsystem of AGORA2 Lactobacillus iners ATCC 55195, a genome-scale metabolic model of Lactobacillus iners ATCC 55195, version 2.01: 17 reactions and 13 genes.
Reactions are grouped by the subsystem they have in other AGORA2 strains.

1. alcophosphamide:NAD+ oxidoreductase
   Aldophosphamide + proton + Nicotinamide adenine dinucleotide - reduced <-> Alcophosphamide + Nicotinamide adenine dinucleotide  (cytoplasm)
   Genes: HMPREF9223_RS01340

2. cis-3-Chloro-2-propene-1-ol:NAD+ oxidoreductase
   cis-3-Chloro-2-propene-1-ol + Nicotinamide adenine dinucleotide <-> cis-3-Chloroallyl aldehyde + proton + Nicotinamide adenine dinucleotide - reduced  (cytoplasm)
   Genes: HMPREF9223_RS01340

3. Cyromazine hydrolase
   Cyclopropylmelamine + Water + proton <-> N-Cyclopropylammeline + Ammonium  (cytoplasm)
   Genes: HMPREF9223_RS04995

4. N-Cyclopropylammeline Hydrolase
   N-Cyclopropylammeline + Water + proton <-> N-Cyclopropylammelide + Ammonium  (cytoplasm)
   Genes: HMPREF9223_RS04995

5. N-Cyclopropylammelide Hydrolase
   N-Cyclopropylammelide + Water + proton <-> Cyanuric acid + Cyclopropylamine  (cytoplasm)
   Genes: HMPREF9223_RS04995

6. Dichloromethane chloride-lyase (chloride-hydrolysing)
   Dichloromethane + Water <-> 2 Hydrochloric Acid + formaldehyde  (cytoplasm)
   Genes: HMPREF9223_RS04350 or WP_006732719.1

7. 5-deoxy-5-fluorocytidine aminohydrolase
   5-Deoxy-5-fluorocytidine + Water + proton <-> 5-Deoxy-5-fluorouridine + Ammonium  (cytoplasm)
   Genes: HMPREF9223_RS01835

8. N-Formimino-L-aspartate hydroxylase
   N-Formimino-L-aspartate <-> Water + Imidazolone acetate  (cytoplasm)
   Genes: HMPREF9223_RS02375

9. 2-hydroxybiphenyl-2-sulfinate sulfohydrolase
   Water + 2-(2-Hydroxyphenyl)benzenesulfinate <-> 2-Hydroxybiphenyl + proton + Sulfite  (cytoplasm)
   Genes: HMPREF9223_RS01260

10. 2-Hydroxy-cyclohexan-1-one amidohydrolase
   epsilon-Caprolactam + Water <-> 6-Aminohexanoate  (cytoplasm)
   Genes: HMPREF9223_RS02375

11. Trichloroethanol:NAD+ Oxidoreductase, EC 1.1.1.1
   Chloral Hydrate + proton + Nicotinamide adenine dinucleotide - reduced -> Trichloroethanol + Water + Nicotinamide adenine dinucleotide  (cytoplasm)
   Genes: HMPREF9223_RS01340

12. 4-hydroxy-5-phenyltetrahydro-1,3-oxazin-2-one:NAD+ oxidoreductase
   4-Hydroxy-5-phenyltetrahydro-1,3-oxazin-2-one + Nicotinamide adenine dinucleotide <-> 5-Phenyl-1,3-oxazinane-2,4-dione + proton + Nicotinamide adenine dinucleotide - reduced  (cytoplasm)
   Genes: HMPREF9223_RS01340

13. ATP:5-methyldeoxycytidine-5-phosphate phosphotransferase
   ATP + Deoxy-5-methylcytidylate <-> 5-Methyldeoxycytidine diphosphate + ADP  (cytoplasm)
   Genes: pyrH [WP_006729131.1]

14. 2-phenyl-1,3-propanediol monocarbamate:NAD+ oxidoreductase
   2-Phenyl-1,3-propanediol monocarbamate + Nicotinamide adenine dinucleotide <-> 3-Carbamoyl-2-phenylpropionaldehyde + proton + Nicotinamide adenine dinucleotide - reduced  (cytoplasm)
   Genes: HMPREF9223_RS01340

15. ATP:streptomycin 6-phosphotransferase
   ATP + Streptomycin <-> ADP + Streptomycin 6-phosphate  (cytoplasm)
   Genes: HMPREF9223_RS05640 or HMPREF9223_RS05645 or WP_006733312.1

16. trans-3-Chloro-2-propene-1-ol:NAD+ oxidoreductase
   Nicotinamide adenine dinucleotide + trans-3-Chloro-2-propene-1-ol <-> proton + Nicotinamide adenine dinucleotide - reduced + trans-3-Chloroallyl aldehyde  (cytoplasm)
   Genes: HMPREF9223_RS01340

17. ATP:viomycin O-phosphotransferase
   ATP + Viomycin <-> ADP + proton + O-Phosphoviomycin  (cytoplasm)
   Genes: WP_006735633.1 or G6Z82_RS04800 [WP_006731235.1]

Genes: HMPREF9223_RS01340, HMPREF9223_RS04995, HMPREF9223_RS04350, WP_006732719.1, HMPREF9223_RS01835, HMPREF9223_RS02375, HMPREF9223_RS01260, pyrH, HMPREF9223_RS05640, HMPREF9223_RS05645, WP_006733312.1, WP_006735633.1, G6Z82_RS04800

Subsystem: Xenobiotics metabolism